Transport, Outer Membrane in Allosalinactinospora lopnorensis CA15 2
Subsystem of EMBL GEMs Allosalinactinospora lopnorensis CA15 2, a genome-scale metabolic model of Allosalinactinospora lopnorensis CA15 2. It holds 12 reactions and 2 genes.
The model file names no subsystems; reactions are grouped by the subsystem or pathway that their identifiers have in BiGG, VMH, KEGG or MetaCyc, so a group may be only a fragment of its pathway.

1. Ketogluconate transport via diffusion  extracellular to periplasm (2DHGLCNtex)
   2-Dehydro-D-gluconate [extracellular space] ⇌ 2-Dehydro-D-gluconate [periplasm]

2. 3-methylbutanoic acid transport via diffusion (extracellular to periplasm) (3MBtex)
   3-Methylbutanoic acid [extracellular space] ⇌ 3-Methylbutanoic acid [periplasm]
   Genes: WP_082127047.1

3. 4-hydroxybenzaldehyde transport via diffusion (extracellular to periplasm) (4HBALDtex)
   4-Hydroxybenzaldehyde [extracellular space] ⇌ 4-Hydroxybenzaldehyde [periplasm]
   Genes: WP_082127047.1

4. Arsenate transporter (extracellular to periplasm) (ASO4tex)
   Arsenate [extracellular space] ⇌ Arsenate [periplasm]
   Genes: WP_082127047.1

5. Benzaldehyde transport via diffusion (Extra-organism to periplasm) (BZALtex)
   Benzaldehyde [periplasm] ⇌ Benzaldehyde [extracellular space]
   Genes: WP_082127047.1

6. Guanine transport via diffusion (extracellular to periplasm) (GUAtex)
   Guanine [extracellular space] ⇌ Guanine [periplasm]
   Genes: WP_082127047.1

7. Hexadecenoate transport via facilitated irreversible diffusion (extracellular to periplasm) (HDCEAtexi)
   Hexadecenoate (n-C16:1) [extracellular space] → Hexadecenoate (n-C16:1) [periplasm]

8. 4-hydroxyphenylacetate transport via diffusion (extracellular to periplasm) (HPAtex)
   4-Hydroxyphenylacetate [extracellular space] ⇌ 4-Hydroxyphenylacetate [periplasm]
   Genes: WP_046470426.1

9. Isobutyrate transport via diffusion (extracellular to periplasm) (IBTtex)
   Isobutyrate [extracellular space] ⇌ Isobutyrate [periplasm]
   Genes: WP_082127047.1

10. Oxalate:Formate antiporter (extracellular to periplasm) (OXFOtex)
   Oxalate [extracellular space] ⇌ Oxalate [periplasm]
   Genes: WP_082127047.1

11. Protoheme transport irreversible out via diffusion (periplasm to extracellular) (PHEMEtiex)
   Protoheme [periplasm] → Protoheme [extracellular space]

12. Toluene  outer membrane porin transport (TOLtex)
   Toluene [extracellular space] ⇌ Toluene [periplasm]
   Genes: WP_082127047.1

Genes: WP_082127047.1, WP_046470426.1